Glycosylphosphatidylinositol-anchor biosynthesis in Westerdykella ornata

Class: Glycolipid biosynthesis. Proteins placed by automatic annotation (unreviewed entries).

Other members. Genes: EI97DRAFT_437079 (A0A6A6JAU1), EI97DRAFT_460050 (A0A6A6JDF5), EI97DRAFT_502893 (A0A6A6JDG0), EI97DRAFT_451535 (A0A6A6JEZ0), EI97DRAFT_475735 (A0A6A6JGF8), EI97DRAFT_476615 (A0A6A6JHA3), EI97DRAFT_494577 (A0A6A6JHT9), EI97DRAFT_378636 (A0A6A6JI97), EI97DRAFT_450199 (A0A6A6JIR5), EI97DRAFT_397963 (A0A6A6JJK1), EI97DRAFT_501711 (A0A6A6JJV9), EI97DRAFT_396747 (A0A6A6JK41), EI97DRAFT_432874 (A0A6A6JL08), EI97DRAFT_467538 (A0A6A6JLK9), EI97DRAFT_430697 (A0A6A6JTH8), EI97DRAFT_354873 (A0A6A6JVC7)
